Organism: Chitinophaga niastensis. Proteins placed by automatic annotation (unreviewed entries).

Other members. Genes: efp (CLV51_102281, A0A2P8HMK0)

Pathway: polypeptide chain elongation (protein biosynthesis) in Chitinophaga niastensis.
